Fatty acid biosynthesis in Streptococcus hillyeri

Class: Lipid metabolism. Proteins placed by automatic annotation (unreviewed entries).

Member: beta-ketoacyl-[acyl-carrier-protein] synthase III (EC 2.3.1.180). Genes: fabH (EAF07_04445, A0A3L9DV56)
  malonyl-[ACP] + acetyl-CoA + H(+) = 3-oxobutanoyl-[ACP] + CO2 + CoA [RHEA:12080]
Member: 3-oxoacyl-[acyl-carrier-protein] reductase (EC 1.1.1.100). Genes: fabG (EAF07_04465, A0A3L9DR42)
  a (3R)-hydroxyacyl-[ACP] + NADP(+) = a 3-oxoacyl-[ACP] + NADPH + H(+) [RHEA:17397]
Member: beta-ketoacyl-[acyl-carrier-protein] synthase I (EC 2.3.1.41); beta-ketoacyl-[acyl-carrier-protein] synthase II (EC 2.3.1.179). Genes: fabF (EAF07_04470, A0A3L9DX79)
  a fatty acyl-[ACP] + malonyl-[ACP] + H(+) = a 3-oxoacyl-[ACP] + holo-[ACP] + CO2 [RHEA:22836]
  (9Z)-hexadecenoyl-[ACP] + malonyl-[ACP] + H(+) = 3-oxo-(11Z)-octadecenoyl-[ACP] + holo-[ACP] + CO2 [RHEA:55040]
Other members. Genes: acpP (EAF07_04450, A0A3L9DU84), EAF07_04475 (A0A3L9DV36)
